Organism: Brachypodium distachyon
Source: MapMan bin assignment (PLAZA 5.0)

Genes assigned to this bin (1):
- LOC100826976 (3-oxoacyl-[acyl-carrier-protein] synthase, mitochondrial)

MapMan bin: Lipid metabolism > fatty acid biosynthesis > mitochondrial fatty acid synthase (mtFAS) system > ketoacyl-ACP synthase (mtKAS)
Identifier: 5.1.5.5
Parent bin: Lipid metabolism > fatty acid biosynthesis > mitochondrial fatty acid synthase (mtFAS) system
